Cell cycle organisation > DNA replication > preinitiation > origin recognition complex > component ORC6
Durio zibethinus, MapMan bin assignment (PLAZA 5.0)

Identifier: 13.2.1.1.6
Parent bin: Cell cycle organisation > DNA replication > preinitiation > origin recognition complex

Genes assigned to this bin (1):
- Duzib268G0036
